Organism: Fischerella major NIES-592. Proteins placed by automatic annotation (unreviewed entries).

Member: gamma-glutamyltransferase (EC 2.3.2.2); glutathione gamma-glutamate hydrolase (EC 3.4.19.13). Genes: NIES592_18820 (A0A1U7GVQ5)
  an N-terminal (5-L-glutamyl)-[peptide] + an alpha-amino acid = 5-L-glutamyl amino acid + an N-terminal L-alpha-aminoacyl-[peptide] [RHEA:23904]
  an S-substituted glutathione + H2O = an S-substituted L-cysteinylglycine + L-glutamate [RHEA:59468]
  glutathione + H2O = L-cysteinylglycine + L-glutamate [RHEA:28807]

Pathway: glutathione metabolism (sulfur metabolism) in Fischerella major NIES-592.
